Styrene degradation - Saccharomonospora viridis
KEGG pathway svi00643
Organism: Saccharomonospora viridis (Prokaryotes > Bacteria > Actinomycetota > Saccharomonospora)
Derived from the reference map by orthology, which does not show that the pathway is active here.
Class: Metabolism > Xenobiotics biodegradation and metabolism

[Reactions]
Homogentisate => 4-Maleylacetoacetate. Homogentisate + Oxygen <=> 4-Maleylacetoacetate (R02519, EC 1.13.11.5). Catalysed by homogentisate 1,2-dioxygenase: Svir_18910, Svir_07000.
4-Fumarylacetoacetate => Fumarate + Acetoacetate. Acetoacetate + Fumarate <=> 4-Fumarylacetoacetate + H2O (R01364, EC 3.7.1.2). Catalysed by fumarylacetoacetase: Svir_07020, Svir_18890.
Acrylic acid => Propenoyl-CoA. Acetyl-CoA + Acrylic acid <=> Acetate + Propenoyl-CoA (R05509, EC 2.8.3.12). Catalysed by glutaconate CoA-transferase, subunit A: Svir_12980; glutaconate CoA-transferase, subunit B: Svir_12990.
Acrylamide => Acrylic acid. Acrylic acid + Ammonia <=> Acrylamide + H2O (R05551, EC 3.5.1.4). Catalysed by amidase: Svir_20980, Svir_03450.
2-Phenylacetamide => Phenylacetic acid. 2-Phenylacetamide + H2O <=> Phenylacetic acid + Ammonia (R02540, EC 3.5.1.4). Catalysed by amidase: Svir_20980, Svir_03450.
Phenylacetonitrile => Phenylacetic acid. Phenylacetonitrile + 2 H2O <=> Phenylacetic acid + Ammonia (R07855, EC 3.5.5.1). Catalysed by nitrilase: Svir_19670.
